Nitrogen metabolism in Bifidobacterium minimum LMG 11592
Subsystem of EMBL GEMs Bifidobacterium minimum LMG 11592, a genome-scale metabolic model of Bifidobacterium minimum LMG 11592. It holds 3 reactions and 1 gene.
The model file names no subsystems; reactions are grouped by the subsystem or pathway that their identifiers have in BiGG, VMH, KEGG or MetaCyc, so a group may be only a fragment of its pathway.

- CO2 + H2O ⇌ Carbonic acid in the cytosol. Carboxylic acid dissociation, encoded by WP_081648051.1.
- 3 Ubiquinol-8 [cytosol] + 2 H+ [periplasm] + Nitrite [periplasm] → 3 Ubiquinone-8 [cytosol] + 2 H2O [periplasm] + Ammonium [periplasm]. Nitrite Reductase (Ubiquinole-8, periplasm), no gene assigned.
- 3 Menaquinol 8 [cytosol] + 2 H+ [periplasm] + Nitrite [periplasm] → 3 Menaquinone 8 [cytosol] + 2 H2O [periplasm] + Ammonium [periplasm]. Nitrite Reductase (Menaquinole-8, periplasm), no gene assigned.